A KEGG organism pathway
Organism: Fermentimonas caenicola (Prokaryotes > Bacteria > Bacteroidota > Fermentimonas)
Genes are placed on KEGG's reference pathway by orthology. The organism may not use every step.
Only part of this genome's gene assignments is listed here.

Reaction sequence 1
Step 1: GTP => Formamidopyrimidine nucleoside triphosphate. GTP + H2O <=> Formamidopyrimidine nucleoside triphosphate (R00428, EC 3.5.4.16). Catalysed by GTP cyclohydrolase IA: folE (ING2E5B_0749).
Step 2: Formamidopyrimidine nucleoside triphosphate => 2,5-Diaminopyrimidine nucleoside triphosphate. Formamidopyrimidine nucleoside triphosphate + H2O <=> 2,5-Diaminopyrimidine nucleoside triphosphate + Formate (R05046, EC 3.5.4.16). Catalysed by GTP cyclohydrolase IA: folE.
Step 3: 2,5-Diaminopyrimidine nucleoside triphosphate <=> 2,5-Diamino-6-(5'-triphosphoryl-3',4'-trihydroxy-2'-oxopentyl)-amino-4-oxopyrimidine (R05048, EC 3.5.4.16). Catalysed by GTP cyclohydrolase IA: folE.
Step 4: 2,5-Diamino-6-(5'-triphosphoryl-3',4'-trihydroxy-2'-oxopentyl)-amino-4-oxopyrimidine => 7,8-Dihydroneopterin 3'-triphosphate. 7,8-Dihydroneopterin 3'-triphosphate + H2O <=> 2,5-Diamino-6-(5'-triphosphoryl-3',4'-trihydroxy-2'-oxopentyl)-amino-4-oxopyrimidine (R04639, EC 3.5.4.16). Catalysed by GTP cyclohydrolase IA: folE.
Step 5: 7,8-Dihydroneopterin 3'-triphosphate => 6-Carboxy-5,6,7,8-tetrahydropterin. 7,8-Dihydroneopterin 3'-triphosphate + H2O <=> 6-Carboxy-5,6,7,8-tetrahydropterin + Acetaldehyde + Triphosphate (R09959, EC 4.1.2.50). Catalysed by 6-pyruvoyltetrahydropterin/6-carboxytetrahydropterin synthase: ING2E5B_1843.
Step 6: 6-Carboxy-5,6,7,8-tetrahydropterin => 7-Carboxy-7-carbaguanine. 6-Carboxy-5,6,7,8-tetrahydropterin <=> 7-Carboxy-7-carbaguanine + Ammonia (R10002, EC 4.3.99.3). Catalysed by 7-carboxy-7-deazaguanine synthase: ING2E5B_1844.
Step 7: 7-Carboxy-7-carbaguanine => 7-Cyano-7-carbaguanine. 2 ATP + Ammonia + 7-Carboxy-7-carbaguanine <=> 2 AMP + 2 Diphosphate + 7-Cyano-7-carbaguanine (R09978, EC 6.3.4.20). Catalysed by 7-cyano-7-deazaguanine synthase: queC (ING2E5B_1164).
Step 8: 7-Cyano-7-carbaguanine => 7-Aminomethyl-7-carbaguanine. 7-Aminomethyl-7-carbaguanine + 2 NADP+ <=> 7-Cyano-7-carbaguanine + 2 NADPH + 2 H+ (R07605, EC 1.7.1.13). Catalysed by 7-cyano-7-deazaguanine reductase: queF (ING2E5B_1165).

Further reactions
- 7,8-Dihydroneopterin 3'-triphosphate => 7,8-Dihydroneopterin. 7,8-Dihydroneopterin 3'-triphosphate + 3 H2O <=> 7,8-Dihydroneopterin + 3 Orthophosphate (R04620, EC 3.1.3.1). Catalysed by alkaline phosphatase: ING2E5B_0670, ING2E5B_1146, ING2E5B_2103.
- 7,8-Dihydroneopterin => 6-(Hydroxymethyl)-7,8-dihydropterin. 7,8-Dihydroneopterin <=> Glycolaldehyde + 6-(Hydroxymethyl)-7,8-dihydropterin (R03504, EC 4.1.2.25). Catalysed by 7,8-dihydroneopterin aldolase/epimerase/oxygenase: ING2E5B_0131.
- 6-(Hydroxymethyl)-7,8-dihydropterin => 6-Hydroxymethyl-7,8-dihydropterin diphosphate. ATP + 6-(Hydroxymethyl)-7,8-dihydropterin <=> AMP + 6-Hydroxymethyl-7,8-dihydropterin diphosphate (R03503, EC 2.7.6.3). Catalysed by 2-amino-4-hydroxy-6-hydroxymethyldihydropteridine diphosphokinase: ING2E5B_0829.
- GTP => 2,5-Diamino-6-(5-phospho-D-ribosylamino)pyrimidin-4(3H)-one. GTP + 4 H2O <=> Formate + 2,5-Diamino-6-(5-phospho-D-ribosylamino)pyrimidin-4(3H)-one + 2 Orthophosphate (R00425, EC 3.5.4.25). Catalysed by 3,4-dihydroxy 2-butanone 4-phosphate synthase / GTP cyclohydrolase II: ribBA (ING2E5B_0965).
- 7,8-Dihydroneopterin 3'-triphosphate => 6-Pyruvoyltetrahydropterin. 7,8-Dihydroneopterin 3'-triphosphate <=> 6-Pyruvoyltetrahydropterin + Triphosphate (R04286, EC 4.2.3.12). Catalysed by 6-pyruvoyltetrahydropterin/6-carboxytetrahydropterin synthase: ING2E5B_1843.
- 7,8-Dihydroneopterin => 7,8-Dihydroxanthopterin. 7,8-Dihydroneopterin + Oxygen <=> 7,8-Dihydroxanthopterin + Formate + Glycolaldehyde (R11037, EC 1.13.11.81). Catalysed by 7,8-dihydroneopterin aldolase/epimerase/oxygenase: ING2E5B_0131.
- 7,8-Dihydroneopterin <=> 7,8-Dihydromonapterin (R11073, EC 5.1.99.8). Catalysed by 7,8-dihydroneopterin aldolase/epimerase/oxygenase: ING2E5B_0131.

The pathway described above: Folate biosynthesis - Fermentimonas caenicola
KEGG pathway pbt00790
Class: Metabolism > Metabolism of cofactors and vitamins

Modules complete in this genome
- PreQ1 biosynthesis, GTP => 7-Aminomethyl-7-deazaguanine (M00988)
